Organism: Chara braunii
Source: MapMan bin assignment (PLAZA 5.0)

Genes assigned to this bin (2):
- CBR_g3321
- CBR_g708

MapMan bin: Carbohydrate metabolism > sucrose metabolism > triose-phosphate translocation > triose phosphate:phosphate translocator
Identifier: 3.1.1.1
Parent bin: Carbohydrate metabolism > sucrose metabolism > triose-phosphate translocation
